Thiamine biosynthesis in Paralcaligenes KSB-10

Genome GCF_021266465.1 (Betaproteobacteria); 6 of 11 orthologous groups present.

- ThiC, 4-amino-2-methyl-5-hydroxymethylpyrimidine (HMP) synthase ThiC (COG0422; EC 4.1.99.17): LSG25_RS12105 (WP_232741185.1, 637 aa)
- ThiD, Hydroxymethylpyrimidine/phosphomethylpyrimidine kinase (COG0351; EC 2.7.1.49;EC 2.7.4.7): LSG25_RS12005 (WP_232741167.1, 266 aa), LSG25_RS18325 (WP_232742308.1, 269 aa)
- ThiS, Sulfur carrier protein ThiS (COG2104): LSG25_RS08825 (WP_232744290.1, 73 aa)
- ThiE, Thiamine monophosphate synthase (COG0352; EC 2.5.1.3): LSG25_RS12010 (WP_232741168.1, 217 aa), LSG25_RS18510 (WP_232742344.1, 323 aa)
- ThiG, Thiazole synthase ThiGH, ThiG subunit (COG2022; EC 2.8.1.10): LSG25_RS08830 (WP_232744291.1, 266 aa)
- ThiL, Thiamine monophosphate kinase (COG0611; EC 2.7.4.16): LSG25_RS19550 (WP_232742530.1, 319 aa)
Not found in this genome: ThiI (COG0301), ThiH (COG1060), ThiM (COG2145), ThiN (COG1564), ThiR (COG1992)
